Alanine and aspartate metabolism in Coprococcus eutactus ERR1022346
Subsystem of AGORA2 Coprococcus eutactus ERR1022346, a genome-scale metabolic model of Coprococcus eutactus ERR1022346, version 2.01. It holds 6 reactions and 7 genes.

- L-alanine <=> D-alanine in the cytosol. Alanine Racemase (EC 5.1.1.1), encoded by ERR1022346.contigs.RAST.CDS.1945 or ERR1022346.contigs.RAST.CDS.2719.
- 2 D-alanine + ATP => ADP + D-Alanyl-D-alanine + H+ + phosphate in the cytosol. D-alanine--D-alanine ligase (EC 6.3.2.4), no gene assigned.
- L-aspartate + ATP + L-citrulline => AMP + N(omega)-(L-Arginino)succinate + H+ + Diphosphate in the cytosol. Argininosuccinate Synthase (EC 6.3.4.5), encoded by ERR1022346.contigs.RAST.CDS.2842.
- N(omega)-(L-Arginino)succinate <=> L-arginine + Fumarate in the cytosol. Argininosuccinate Lyase (EC 4.3.2.1), encoded by ERR1022346.contigs.RAST.CDS.2447.
- L-aspartate + ATP + L-glutamine + H2O => AMP + L-asparagine + L-glutamate + H+ + Diphosphate in the cytosol. Asparagine Synthase (Glutamine-Hydrolysing) (EC 6.3.5.4), encoded by ERR1022346.contigs.RAST.CDS.2347.
- 2-Oxoglutarate + L-aspartate <=> L-glutamate + Oxaloacetate in the cytosol. Aspartate Transaminase (EC 2.6.1.1), encoded by ERR1022346.contigs.RAST.CDS.1920 or ERR1022346.contigs.RAST.CDS.90.

Genes: ERR1022346.contigs.RAST.CDS.1945, ERR1022346.contigs.RAST.CDS.2719, ERR1022346.contigs.RAST.CDS.2447, ERR1022346.contigs.RAST.CDS.2842, ERR1022346.contigs.RAST.CDS.2347, ERR1022346.contigs.RAST.CDS.1920, ERR1022346.contigs.RAST.CDS.90